Lipoprotein biosynthesis (diacylglyceryl transfer) in Mycobacterium gastri

Class: Protein modification. Proteins placed by automatic annotation (unreviewed entries).

Member: phosphatidylglycerol--prolipoprotein diacylglyceryl transferase (EC 2.5.1.145). Genes: lgt (AWC07_24495, A0A1X1VY85)
  L-cysteinyl-[prolipoprotein] + a 1,2-diacyl-sn-glycero-3-phospho-(1'-sn-glycerol) = an S-1,2-diacyl-sn-glyceryl-L-cysteinyl-[prolipoprotein] + sn-glycerol 1-phosphate + H(+) [RHEA:56712]
